Pathway: Biosynthesis of 12-, 14- and 16-membered macrolides - Streptomyces drozdowiczii
KEGG pathway sdrz00522
Organism: Streptomyces drozdowiczii (Prokaryotes > Bacteria > Actinomycetota > Streptomyces)
The steps and any description are KEGG's general ones. This genome's genes are matched to them by orthology.
Class: Metabolism > Metabolism of terpenoids and polyketides

## Reactions
* 3-O-alpha-Mycarosylerythronolide B => Erythromycin D. dTDP-D-desosamine + 3-O-alpha-Mycarosylerythronolide B <=> Erythromycin D + dTDP (R05531, EC 2.4.1.278). Catalysed by 3-alpha-mycarosylerythronolide B desosaminyl transferase: NEH16_32015.
